L-histidine degradation into L-glutamate in Pseudomonas putida

Class: Amino-acid degradation. Proteins placed by automatic annotation (unreviewed entries).

Sub-pathway: N-formimidoyl-L-glutamate from L-histidine
Step 1 of 3: histidine ammonia-lyase (EC 4.3.1.3). Genes: hutH (KF715C_ch55120, A0A1L7NKV7)
  L-histidine = trans-urocanate + NH4(+) [RHEA:21232]
Step 2 of 3: urocanate hydratase (EC 4.2.1.49). Genes: hutU (KF715C_ch55130, A0A1L7NKT2)
  4-imidazolone-5-propanoate = trans-urocanate + H2O [RHEA:13101]
Step 3 of 3: imidazolonepropionase (EC 3.5.2.7). Genes: hutI (KF715C_ch55100, A0A1L7NKY6)
  4-imidazolone-5-propanoate + H2O = N-formimidoyl-L-glutamate [RHEA:23660]
